Organism: Phytophthora palmivora. Proteins placed by automatic annotation (unreviewed entries).

Other members. Genes: PHPALM_9556 (A0A2P4Y702)

Pathway: L-leucine biosynthesis (amino-acid biosynthesis) in Phytophthora palmivora.
